One subsystem of EMBL GEMs Paraburkholderia caryophylli Ballard 720, a genome-scale metabolic model of Paraburkholderia caryophylli Ballard 720: 11 reactions and 18 genes.
The model file names no subsystems; reactions are grouped by the subsystem or pathway that their identifiers have in BiGG, VMH, KEGG or MetaCyc, so a group may be only a fragment of its pathway.

- Cys-Gly + H2O → L-Cysteine + Glycine in the cytosol. Alanyl aminopeptidase (cys-gly) (EC 3.4.13.18), encoded by pepN [WP_085224039_1] or U0034_RS03170 [WP_085225605_1] or U0034_RS02805 [WP_085225732_1] or U0034_RS14340 [WP_085230174_1].
- L-Cysteine + H2O → Hydrogen sulfide + Ammonium + Pyruvate in the cytosol. Cysteine Desulfhydrase (EC 4.4.1.8), encoded by U0034_RS20965 [WP_085225129_1] or U0034_RS00165 [WP_085229224_1].
- O-Acetyl-L-serine + Hydrogen sulfide → Acetate + L-Cysteine + H+ in the cytosol. Cysteine synthase (EC 2.5.1.65), encoded by cysM [WP_085226740_1].
- L-Cysteine → L-Alanine + Sulfur in the cytosol. Cysteine desulfurase, encoded by U0034_RS02805 [WP_085225732_1].
- ATP + GTP + H2O + Sulfate → Adenosine 5'-phosphosulfate + GDP + Phosphate + Diphosphate in the cytosol. Sulfate adenyltransferase (EC 2.7.7.4), encoded by tuf [WP_085228323_1] or (WP_085230883.1 and WP_085230884.1).
- Adenosine 5'-phosphosulfate + ATP → ADP + H+ + 3'-Phosphoadenylyl sulfate in the cytosol. Adenylyl-sulfate kinase (EC 2.7.1.25), encoded by U0034_RS05390 [WP_085223648_1] or cysC [WP_085230803_1] or (WP_085230883.1 and WP_085230884.1).
- 3'-Phosphoadenylyl sulfate + Reduced thioredoxin → 2 H+ + Adenosine 3',5'-bisphosphate + Sulfite + Oxidized thioredoxin in the cytosol. Phosphoadenylyl-sulfate reductase (thioredoxin) (EC 1.8.4.8), encoded by trxA [WP_085229185_1] or trxA [WP_085230367_1].
- H2O + Adenosine 3',5'-bisphosphate → AMP + Phosphate in the cytosol. 3',5'-bisphosphate nucleotidase (EC 3.1.3.7), no gene assigned.
- Glutaredoxin (reduced) + 3'-Phosphoadenylyl sulfate → Glutaredoxin (oxidized) + 2 H+ + Adenosine 3',5'-bisphosphate + Sulfite in the cytosol. Phosphoadenylyl-sulfate reductase (glutaredoxin) (EC 1.8.4.8), encoded by grxC [WP_085227814_1] or grxD [WP_085228171_1].
- Acetyl-CoA + L-Serine ⇌ O-Acetyl-L-serine + CoA in the cytosol. Serine O-acetyltransferase (EC 2.3.1.30), encoded by cysE [WP_085225836_1] or cysE [WP_085227554_1] or epsC [WP_085228784_1].
- O-Acetyl-L-serine + Thiosulfate → Acetate + S-Sulfo-L-cysteine in the cytosol. O-acetyl-L-serine sulfhydrylase (EC 2.5.1.47), encoded by fliI [WP_085228728_1].

Subsystem: Cysteine Metabolism